Organism: Actinomadura coerulea. Proteins placed by automatic annotation (unreviewed entries).

Sub-pathway: spermidine from putrescine
Step 1 of 1: spermidine synthase (EC 2.5.1.16). Genes: speE (BKA00_007189, A0A7X0L356)
  S-adenosyl 3-(methylsulfanyl)propylamine + putrescine = S-methyl-5'-thioadenosine + spermidine + H(+) [RHEA:12721]

Pathway: spermidine biosynthesis (amine and polyamine biosynthesis) in Actinomadura coerulea.
